# Protein translocation > nucleus > nucleocytoplasmic transport > cargo receptor activities > import karyopherin (IMB2)

Organism: Sorghum bicolor
Source: MapMan bin assignment (PLAZA 5.0)

Genes assigned to this bin (1):
- LOC8076521 (transportin-1)

Identifier: 23.5.1.2.3
Parent bin: Protein translocation > nucleus > nucleocytoplasmic transport > cargo receptor activities
